Pentose phosphate pathway in Desulfovibrio cuneatus DSM 11391
Subsystem of EMBL GEMs Desulfovibrio cuneatus DSM 11391, a genome-scale metabolic model of Desulfovibrio cuneatus DSM 11391. It holds 11 reactions and 6 genes.
The model file names no subsystems; reactions are grouped by the subsystem or pathway that their identifiers have in BiGG, VMH, KEGG or MetaCyc, so a group may be only a fragment of its pathway.

- D-Glucose 6-phosphate + NADP+ <-> 6-phospho-D-glucono-1,5-lactone + H+ + NADPH in the cytosol. Glucose 6-phosphate dehydrogenase (EC 1.1.1.49), no gene assigned.
- 6-phospho-D-glucono-1,5-lactone + H2O -> 6-Phospho-D-gluconate + H+ in the cytosol. 6-phosphogluconolactonase (EC 3.1.1.31), encoded by WP_084515924.1.
- 6-Phospho-D-gluconate -> 2-Dehydro-3-deoxy-D-gluconate 6-phosphate + H2O in the cytosol. 6-phosphogluconate dehydratase (EC 4.2.1.12), encoded by WP_084516284.1.
- 2-Dehydro-3-deoxy-D-gluconate 6-phosphate -> Glyceraldehyde 3-phosphate + Pyruvate in the cytosol. 2-dehydro-3-deoxy-phosphogluconate aldolase (EC 4.1.2.55), no gene assigned.
- Glyceraldehyde 3-phosphate + Sedoheptulose 7-phosphate <-> D-Erythrose 4-phosphate + D-Fructose 6-phosphate in the cytosol. Transaldolase (EC 2.2.1.2), no gene assigned.
- D-Erythrose 4-phosphate + D-Xylulose 5-phosphate <-> D-Fructose 6-phosphate + Glyceraldehyde 3-phosphate in the cytosol. Transketolase (EC 2.2.1.1), encoded by WP_027188654.1.
- Alpha-D-Ribose 5-phosphate + D-Xylulose 5-phosphate <-> Glyceraldehyde 3-phosphate + Sedoheptulose 7-phosphate in the cytosol. Transketolase (EC 2.2.1.1), encoded by WP_027188654.1.
- ATP + Sedoheptulose 7-phosphate -> ADP + H+ + Sedoheptulose 1,7-bisphosphate in the cytosol. Phosphofructokinase (s7p) (EC 2.7.1.11), no gene assigned.
- H2O + Sedoheptulose 1,7-bisphosphate -> Phosphate + Sedoheptulose 7-phosphate in the cytosol. Sedoheptulose-bisphosphatase (EC 3.1.3.37), encoded by WP_027186705.1.
- Alpha-D-Ribose 5-phosphate <-> D-Ribulose 5-phosphate in the cytosol. Ribose-5-phosphate isomerase (EC 5.3.1.6), encoded by WP_027186786.1.
- D-Ribulose 5-phosphate <-> D-Xylulose 5-phosphate in the cytosol. Ribulose 5-phosphate 3-epimerase (EC 5.1.3.1), encoded by WP_084516335.1.

Genes: WP_084516284.1, WP_084515924.1, WP_084516335.1, WP_027186786.1, WP_027186705.1, WP_027188654.1